Nicotinate and nicotinamide metabolism - Vibrio ostreae
KEGG pathway vos00760
Organism: Vibrio ostreae (Prokaryotes > Bacteria > other Gammaproteobacteria > Vibrio)
Genes are placed on KEGG's reference pathway by orthology. The organism may not use every step.
Only part of this genome's gene assignments is listed here.
Class: Metabolism > Metabolism of cofactors and vitamins

NAD biosynthesis, aspartate => quinolinate => NAD (module M00115, partly present):
1. L-Aspartate => Iminoaspartate. L-Aspartate + Oxygen <=> Iminoaspartate + Hydrogen peroxide (R00481, EC 1.4.3.16). Catalysed by L-aspartate oxidase: nadB (KNV97_20960).
2. Iminoaspartate => Quinolinate. Quinolinate + 2 H2O + Orthophosphate <=> Iminoaspartate + Glycerone phosphate (R04292, EC 2.5.1.72). Catalysed by quinolinate synthase: nadA (KNV97_12660).
3. Quinolinate => Nicotinate D-ribonucleotide. Nicotinate D-ribonucleotide + Diphosphate + CO2 <=> Quinolinate + 5-Phospho-alpha-D-ribose 1-diphosphate (R03348, EC 2.4.2.19). Catalysed by nicotinate-nucleotide pyrophosphorylase (carboxylating): nadC (KNV97_21170).
4. Nicotinate D-ribonucleotide <=> Deamino-NAD+. Reaction R03005.
5. Deamino-NAD+ => NAD+. ATP + Deamino-NAD+ + Ammonia <=> AMP + Diphosphate + NAD+ (R00189, EC 6.3.1.5). Catalysed by NAD+ synthase: nadE (KNV97_00390).

Further reactions:
Succinate semialdehyde => Succinate. Succinate semialdehyde + NAD+ + H2O <=> Succinate + NADH + H+ (R00713, EC 1.2.1.16). Catalysed by succinate-semialdehyde dehydrogenase / glutarate-semialdehyde dehydrogenase: KNV97_12510.
Succinate semialdehyde => Succinate. Succinate semialdehyde + NADP+ + H2O <=> Succinate + NADPH + H+ (R00714, EC 1.2.1.16, 1.2.1.79). Catalysed by succinate-semialdehyde dehydrogenase / glutarate-semialdehyde dehydrogenase: KNV97_12510.
Nicotinate D-ribonucleotide <=> Nicotinate. Nicotinate D-ribonucleotide + Diphosphate + ADP + Orthophosphate <=> Nicotinate + 5-Phospho-alpha-D-ribose 1-diphosphate + ATP + H2O + H+ (R01724, EC 6.3.4.21). Catalysed by nicotinate phosphoribosyltransferase: pncB (KNV97_05025).
Nicotinate D-ribonucleotide => Nicotinate D-ribonucleoside. Nicotinate D-ribonucleotide + H2O <=> Nicotinate D-ribonucleoside + Orthophosphate (R03346, EC 3.1.3.5). Catalysed by 5'/3'-nucleotidase: surE (KNV97_16070); 5'-nucleotidase / UDP-sugar diphosphatase: ushA (KNV97_07125).
Nicotinate D-ribonucleoside <=> Nicotinate. Nicotinate D-ribonucleoside + Orthophosphate <=> Nicotinate + alpha-D-Ribose 1-phosphate + H+ (R02295, EC 2.4.2.1). Catalysed by purine-nucleoside phosphorylase: xapA (KNV97_05400); purine-nucleoside phosphorylase: deoD (KNV97_04155), deoD (KNV97_15520).
Deamino-NAD+ => Nicotinate D-ribonucleotide. Deamino-NAD+ + H2O <=> AMP + Nicotinate D-ribonucleotide (R03004, EC 3.6.1.22, 3.6.1.9). Catalysed by NAD+ diphosphatase: nudC (KNV97_17445); nucleoside triphosphate diphosphatase: mazG (KNV97_21035).
Nicotinamide => Nicotinate. Nicotinamide + H2O <=> Nicotinate + Ammonia (R01268, EC 3.5.1.19). Catalysed by nicotinamidase/pyrazinamidase: pncA (KNV97_02320).
NAD+ => Nicotinamide D-ribonucleotide. NAD+ + H2O <=> AMP + Nicotinamide D-ribonucleotide (R00103, EC 3.6.1.22, 3.6.1.9). Catalysed by NAD+ diphosphatase: nudC; nucleoside triphosphate diphosphatase: mazG.
NAD+ => NADP+. ATP + NAD+ <=> ADP + NADP+ (R00104, EC 2.7.1.23). Catalysed by NAD+ kinase: nadK (KNV97_14735).
NAD+ <=> NADP+. NADPH + NAD+ <=> NADP+ + NADH (R00112, EC 1.6.1.1). Catalysed by NAD(P) transhydrogenase: sthA (KNV97_19440).
NAD+ => Nicotinamide. NAD+ + Histone N6-acetyl-L-lysine + H2O <=> Nicotinamide + Histone-L-lysine + O-Acetyl-ADP-ribose + H+ (R10633, EC 2.3.1.286). Catalysed by NAD-dependent protein deacetylase/lipoamidase: cobB (KNV97_10895).
NAD+ => Nicotinamide. NAD+ + Protein N6-acetyl-L-lysine + H2O <=> Nicotinamide + Protein lysine + O-Acetyl-ADP-ribose + H+ (R10634, EC 2.3.1.286). Catalysed by NAD-dependent protein deacetylase/lipoamidase: cobB.
NAD+ <=> NADP+. NADPH + NAD+ + H+ <=> NADP+ + NADH + H+ (R13176, EC 7.1.1.1). Catalysed by proton-translocating NAD(P)+ transhydrogenase subunit beta: pntB (KNV97_01420).
Nicotinamide D-ribonucleotide => Nicotinate D-ribonucleotide. Nicotinamide D-ribonucleotide + H2O <=> Nicotinate D-ribonucleotide + Ammonia (R02322, EC 3.5.1.42). Catalysed by nicotinamide-nucleotide amidase: pncC (KNV97_16045).
Nicotinamide D-ribonucleotide => Nicotinamide-beta-riboside. Nicotinamide D-ribonucleotide + H2O <=> Nicotinamide-beta-riboside + Orthophosphate (R02323, EC 3.1.3.5). Catalysed by 5'/3'-nucleotidase: surE; 5'-nucleotidase / UDP-sugar diphosphatase: ushA.
Nicotinamide-beta-riboside <=> Nicotinamide. Nicotinamide-beta-riboside + Orthophosphate <=> Nicotinamide + alpha-D-Ribose 1-phosphate (R02294, EC 2.4.2.1). Catalysed by purine-nucleoside phosphorylase: xapA; purine-nucleoside phosphorylase: deoD.
